aerobic respiration III (alternative oxidase pathway)

Organism: Oryza barthii
Source: ObarthiiCyc enzyme list, placed on PMN pathways by enzyme name (computationally predicted pathway/genome database)

Identifier: PWY-4302
Synonyms: aerobic respiration -- electron donor III; alternative oxidase pathway
Pathway class: Aerobic Respiration; Electron Transfer Chains
Evidence in the reference record: computational

Summary (from the reference record of this pathway):
The alternative terminal oxidase pathway is found in the mitochondrial respiratory chain of plants (also known as the electron transport chain, or ETC), as well as some fungi and protists [PMID 9349280, 9426242, 12228600, 10981696, 11405094], but is absent from animal mitochondria. Unlike the cytochrome respiratory pathway (see aerobic respiration I (cytochrome c)), the alternative pathway is not coupled to synthesis of ATP and is not inhibited by cyanide. It is however inhibited by substituted hydroxamic acids such as salicylhydroxamic acid (SHAM) and n-propyl-gallate. Alternative oxidase (AOX) activity was first described as oxygen consumption in the presence of cyanide from the study of lily pollen and was later found in high levels in the thermogenic inflorescences of the unusual group of plants belonging to the family Araceae. In this family AOX allows rapid, uncoupled respiration, leading to a characteristic heating of the inflorescence. This process, also known as thermogenesis, uses the heat produced during flowering to volatize a compound that attracts pollinating insects. In other, more typical plant species, AOX activity has been proposed to be involved in response to oxidative stress. There, AOX would be used to minimize the formation of reactive oxygen species by preventing the overreduction of the ETC. The pathway has drawn special interest as a target for anti-parasite therapeutics since it was shown to play a key role in the respiration of the trypanosome, better known as the causative agent of African sleeping sickness [PMID 7581322]. The alternative pathway branches from the cytochrome pathway in the inner mitochondrial membrane at the ubiquinone pool and passes electrons to a single terminal oxidase, the alternative oxidase. This protein reduces molecular oxygen to water in a single four-electron transfer step. The electron transport through the alternative oxidase from ubiquinone to water does not contribute to the transmembrane potential and wastes two of the three coupling sites that are part of the cytochrome pathway. Some energy production is nevertheless achieved through the phosphorylating potential of NADH dehydrogenase (complex I) [PMID 15012279]. Note: The existence of this pathway in poplar has been computationally predicted. A preliminary review by a curator, based on various criteria, indicates that the pathway might be relevant in poplar. Nevertheless, the existence of this pathway in poplar has not been experimentally verified. For more information on the pathway please refer to the corresponding PlantCyc pathway linked to this page.

Steps:
1. 5 H+ [in] + NADH [in] + a ubiquinone <=> 4 H+ [out] + NAD+ [in] + a ubiquinol (EC 7.1.1.2; NADH-DEHYDROG-A-RXN; location: inner membrane (sensu Gram-negative Bacteria))
   enzyme: NADH:ubiquinone oxidoreductase, encoded by OBART08G02590, OBART06G25130, OBART06G07290, OBART07G10710, OBART05G12070, OBART07G18880, OBART01G35990
   enzyme: NADH:ubiquinone oxidoreductase (H+-transporting), encoded by OBART02G37290, OBART03G02380, OBART11G15540, OBART03G06690, OBART06G23320, OBART03G14960, OBART03G21620, OBART12G03520, OBART03G29420, OBART12G04250, OBART03G30000, OBART03G31810, OBART08G19740, OBART03G35840, OBART08G23500, OBART08G23510, OBART07G01500, OBART06G15200, OBART09G14610, OBART09G15350, OBART01G11560, OBART01G17800, OBART09G20110, OBART07G15160, OBART01G29160, OBART01G29870, OBART01G30980, OBART07G20310, OBART05G20500, OBART01G44180, OBART01G44200, OBART05G22200, OBART07G23750, OBART07G23970, OBART07G24180, OBART05G23820, OBART10G19490, OBART05G24160, OBART10G19770, OBART02G17750, OBART02G19200
2. 2 ubiquinol + dioxygen [in] => 2 ubiquinone + 2 H2O [in] (EC 1.10.3.11; RXN-6883)
   enzyme: ubiquinol:oxygen oxidoreductase, encoded by OBART04G24020, OBART04G24030, OBART11G17690, OBART04G28950, OBART02G14220
3. a ubiquinone + succinate [in] => a ubiquinol + fumarate [in] (EC 1.3.5.1; SUCCINATE-DEHYDROGENASE-UBIQUINONE-RXN; location: inner membrane (sensu Gram-negative Bacteria))
   enzyme: succinate:quinone oxidoreductase, encoded by OBART07G02260

Genes (54): OBART08G02590, OBART02G37290, OBART03G02380, OBART11G15540, OBART03G06690, OBART06G23320, OBART03G14960, OBART06G25130, OBART03G21620, OBART06G07290, OBART12G03520, OBART03G29420, OBART12G04250, OBART03G30000, OBART03G31810, OBART08G19740, OBART03G35840, OBART08G23500, OBART08G23510, OBART07G01500, OBART06G15200, OBART09G14610, OBART09G15350, OBART07G10710, OBART05G12070, OBART01G11560, OBART01G17800, OBART09G20110, OBART07G15160, OBART01G29160, OBART01G29870, OBART01G30980, OBART07G18880, OBART01G35990, OBART07G20310, OBART05G20500, OBART01G44180, OBART01G44200, OBART05G22200, OBART07G23750, OBART07G23970, OBART07G24180, OBART05G23820, OBART10G19490, OBART05G24160, OBART10G19770, OBART02G17750, OBART02G19200, OBART04G24020, OBART04G24030, OBART11G17690, OBART04G28950, OBART02G14220, OBART07G02260
